3-deoxy-D-manno-octulosonate biosynthesis in Chryseobacterium salivictor

Class: Carbohydrate biosynthesis. Proteins placed by automatic annotation (unreviewed entries).

Sub-pathway: 3-deoxy-D-manno-octulosonate from D-ribulose 5-phosphate
Step 2 of 3: 3-deoxy-8-phosphooctulonate synthase (EC 2.5.1.55). Genes: kdsA (NBC122_02408, A0A4P6ZHS8)
  D-arabinose 5-phosphate + phosphoenolpyruvate + H2O = 3-deoxy-alpha-D-manno-2-octulosonate-8-phosphate + phosphate [RHEA:14053]
